Peptidoglycan biosynthesis in Allosphingosinicella indica

Class: Cell wall biogenesis. Proteins placed by automatic annotation (unreviewed entries).

Member: D-alanine--D-alanine ligase (EC 6.3.2.4). Genes: ddl (SAMN06295910_0655, A0A1X7G1A9)
  2 D-alanine + ATP = D-alanyl-D-alanine + ADP + phosphate + H(+) [RHEA:11224]
Member: UDP-N-acetylmuramate dehydrogenase (EC 1.3.1.98). Genes: murB (SAMN06295910_0656, A0A1X7FZX0)
  UDP-N-acetyl-alpha-D-muramate + NADP(+) = UDP-N-acetyl-3-O-(1-carboxyvinyl)-alpha-D-glucosamine + NADPH + H(+) [RHEA:12248]
Member: glutamate racemase (EC 5.1.1.3). Genes: murI (SAMN06295910_0254, A0A1X7FYR8)
  L-glutamate = D-glutamate [RHEA:12813]
Member: UDP-N-acetylmuramoyl-L-alanine--D-glutamate ligase (EC 6.3.2.9). Genes: murD (SAMN06295910_0660, A0A1X7FZX8)
  UDP-N-acetyl-alpha-D-muramoyl-L-alanine + D-glutamate + ATP = UDP-N-acetyl-alpha-D-muramoyl-L-alanyl-D-glutamate + ADP + phosphate + H(+) [RHEA:16429]
Member: UDP-N-acetylglucosamine 1-carboxyvinyltransferase (EC 2.5.1.7). Genes: murA (SAMN06295910_1616, A0A1X7GDV7)
  phosphoenolpyruvate + UDP-N-acetyl-alpha-D-glucosamine = UDP-N-acetyl-3-O-(1-carboxyvinyl)-alpha-D-glucosamine + phosphate [RHEA:18681]
Member: UDP-N-acetylmuramate--L-alanine ligase (EC 6.3.2.8). Genes: murC (SAMN06295910_0657, A0A1X7FZY9)
  UDP-N-acetyl-alpha-D-muramate + L-alanine + ATP = UDP-N-acetyl-alpha-D-muramoyl-L-alanine + ADP + phosphate + H(+) [RHEA:23372]
Member: UDP-N-acetylmuramoyl-L-alanyl-D-glutamate--2,6-diaminopimelate ligase (EC 6.3.2.13). Genes: murE (SAMN06295910_0663, A0A1X7G001)
  UDP-N-acetyl-alpha-D-muramoyl-L-alanyl-D-glutamate + meso-2,6-diaminopimelate + ATP = UDP-N-acetyl-alpha-D-muramoyl-L-alanyl-gamma-D-glutamyl-meso-2,6-diaminopimelate + ADP + phosphate + H(+) [RHEA:23676]
Member: peptidoglycan glycosyltransferase (EC 2.4.99.28). Genes: mtgA (SAMN06295910_0017, A0A1X7FXJ7), SAMN06295910_0412 (A0A1X7FZ68), SAMN06295910_1139 (A0A1X7G5S8), SAMN06295910_1706 (A0A1X7GG94), mrdB (SAMN06295910_2703, A0A1X7H203)
  [GlcNAc-(1->4)-Mur2Ac(oyl-L-Ala-gamma-D-Glu-L-Lys-D-Ala-D-Ala)](n)-di-trans,octa-cis-undecaprenyl diphosphate + beta-D-GlcNAc-(1->4)-Mur2Ac(oyl-L-Ala-gamma-D-Glu-L-Lys-D-Ala-D-Ala)-di-trans,octa-cis-undecaprenyl diphosphate = [GlcNAc-(1->4)-Mur2Ac(oyl-L-Ala-gamma-D-Glu-L-Lys-D-Ala-D-Ala)](n+1)-di-trans,octa-cis-undecaprenyl diphosphate + di-trans,octa-cis-undecaprenyl diphosphate + H(+) [RHEA:23708]
Member: UDP-N-acetylmuramoyl-tripeptide--D-alanyl-D-alanine ligase (EC 6.3.2.10). Genes: murF (SAMN06295910_0662, A0A1X7FZW6)
  D-alanyl-D-alanine + UDP-N-acetyl-alpha-D-muramoyl-L-alanyl-gamma-D-glutamyl-meso-2,6-diaminopimelate + ATP = UDP-N-acetyl-alpha-D-muramoyl-L-alanyl-gamma-D-glutamyl-meso-2,6-diaminopimeloyl-D-alanyl-D-alanine + ADP + phosphate + H(+) [RHEA:28374]
Member: phospho-N-acetylmuramoyl-pentapeptide-transferase (EC 2.7.8.13). Genes: mraY (SAMN06295910_0661, A0A1X7G009)
  UDP-N-acetyl-alpha-D-muramoyl-L-alanyl-gamma-D-glutamyl-meso-2,6-diaminopimeloyl-D-alanyl-D-alanine + di-trans,octa-cis-undecaprenyl phosphate = di-trans,octa-cis-undecaprenyl diphospho-N-acetyl-alpha-D-muramoyl-L-alanyl-D-glutamyl-meso-2,6-diaminopimeloyl-D-alanyl-D-alanine + UMP [RHEA:28386]
Member: undecaprenyldiphospho-muramoylpentapeptide beta-N-acetylglucosaminyltransferase (EC 2.4.1.227). Genes: murG (SAMN06295910_0658, A0A1X7G077)
  di-trans,octa-cis-undecaprenyl diphospho-N-acetyl-alpha-D-muramoyl-L-alanyl-D-glutamyl-meso-2,6-diaminopimeloyl-D-alanyl-D-alanine + UDP-N-acetyl-alpha-D-glucosamine = di-trans,octa-cis-undecaprenyl diphospho-[N-acetyl-alpha-D-glucosaminyl-(1->4)]-N-acetyl-alpha-D-muramoyl-L-alanyl-D-glutamyl-meso-2,6-diaminopimeloyl-D-alanyl-D-alanine + UDP + H(+) [RHEA:31227]
Other members. Genes: murJ (SAMN06295910_0235, A0A1X7FYU3), SAMN06295910_0049 (A0A1X7FYW2), SAMN06295910_0418 (A0A1X7FZ80), SAMN06295910_2139 (A0A1X7GRB3), SAMN06295910_2252 (A0A1X7GTC5), SAMN06295910_2480 (A0A1X7GY93)
